Organism: Maribellus comscasis WC007, genome GCF_009762775.1 (Bacteroidota); 37 of 67 orthologous groups of one pathway present.

- DusA, tRNA-dihydrouridine synthase (COG0042; EC 1.3.1.91): GM418_RS02905 (WP_158862972.1, 324 aa), GM418_RS11990 (WP_158866387.1, 323 aa), GM418_RS12315 (WP_158866566.1, 341 aa)
- MiaA, tRNA A37 N6-isopentenylltransferase MiaA (COG0324; EC 2.5.1.75): GM418_RS05405 (WP_158863922.1, 302 aa), GM418_RS22580 (WP_158869476.1, 305 aa)
- MiaB, tRNA A37 methylthiotransferase MiaB (COG0621; EC 2.8.4.3): GM418_RS01945 (WP_158862617.1, 432 aa), GM418_RS06890 (WP_158864482.1, 443 aa), GM418_RS20475 (WP_158869094.1, 448 aa), GM418_RS22450 (WP_158869454.1, 434 aa)
- TsaB, tRNA A37 threonylcarbamoyladenosine modification protein TsaB (COG1214): GM418_RS09845 (WP_158865581.1, 237 aa)
- TsaC, tRNA A37 threonylcarbamoyladenosine synthetase subunit TsaC/SUA5/YrdC (COG0009; EC 2.7.7.87): GM418_RS04150 (WP_158863442.1, 204 aa), GM418_RS09555 (WP_217447749.1, 188 aa)
- TsaD, tRNA A37 threonylcarbamoyltransferase TsaD (COG0533; EC 2.3.1.234): GM418_RS30895 (WP_158872180.1, 348 aa)
- TsaE, tRNA A37 threonylcarbamoyladenosine biosynthesis protein TsaE (COG0802): GM418_RS10225 (WP_158865721.1, 140 aa)
- TcdA, tRNA A37 threonylcarbamoyladenosine dehydratase (COG1179): GM418_RS27955 (WP_158871148.1, 236 aa)
- TrmB, tRNA G46 N7-methylase TrmB (COG0220; EC 2.1.1.33): GM418_RS13315 (WP_158867070.1, 247 aa)
- TrmD, tRNA G37 N-methylase TrmD (COG0336; EC 2.1.1.228): GM418_RS02160 (WP_158862692.1, 229 aa)
- MnmA, tRNA U34 2-thiouridine synthase MnmA/TrmU, contains the PP-loop ATPase domain (COG0482; EC 2.8.1.13): GM418_RS11410 (WP_158866144.1, 350 aa), GM418_RS17415 (WP_158868529.1, 392 aa)
- MnmC, tRNA U34 5-methylaminomethyl-2-thiouridine-forming methyltransferase MnmC (COG4121; EC 2.1.1.61): GM418_RS04155 (WP_158863444.1, 222 aa)
- MnmE, tRNA U34 5-carboxymethylaminomethyl modifying GTPase MnmE/TrmE (COG0486): GM418_RS27485 (WP_158870967.1, 465 aa)
- MnmG, tRNA U34 5-carboxymethylaminomethyl modifying enzyme MnmG/GidA (COG0445): GM418_RS11395 (WP_158866140.1, 626 aa)
- PcnB, tRNA nucleotidyltransferase/poly(A) polymerase (COG0617; EC 2.7.7.72): GM418_RS17085 (WP_158868468.1, 469 aa)
- QueA, S-adenosylmethionine:tRNA-ribosyltransferase-isomerase (queuine synthetase) (COG0809; EC 2.4.99.17): GM418_RS07690 (WP_158864783.1, 349 aa), GM418_RS20915 (WP_158869175.1, 403 aa)
- QueC, 7-cyano-7-deazaguanine synthase (queuosine biosynthesis) (COG0603; EC 6.3.4.20): GM418_RS05950 (WP_158864117.1, 219 aa)
- QueD, 6-pyruvoyl-tetrahydropterin synthase (COG0720; EC 4.1.2.50): GM418_RS11975 (WP_158866379.1, 149 aa)
- QueFC, NADPH-dependent 7-cyano-7-deazaguanine reductase QueF, C-terminal domain (COG0780; EC 1.7.1.13): GM418_RS05955 (WP_158864119.1, 156 aa)
- QueG, Epoxyqueuosine reductase QueG (queuosine biosynthesis) (COG1600; EC 1.17.99.6): GM418_RS03160 (WP_158863069.1, 234 aa), GM418_RS07795 (WP_158864818.1, 314 aa)
- Gcd14, tRNA A58 N-methylase Trm61 (COG2519; EC 2.1.1.220): GM418_RS01205 (WP_158862368.1, 204 aa)
- SpoU, tRNA G18 (ribose-2'-O)-methylase SpoU (COG0566; EC 2.1.1.34): GM418_RS01850 (WP_158862583.1, 228 aa), GM418_RS04825 (WP_158863699.1, 246 aa), GM418_RS05340 (WP_158863896.1, 263 aa), GM418_RS14385 (WP_158867470.1, 178 aa), GM418_RS16715 (WP_158868332.1, 189 aa)
- TadA, tRNA(Arg) A34 adenosine deaminase TadA (COG0590; EC 3.5.4.33): GM418_RS06980 (WP_158864516.1, 147 aa)
- RluF, tRNA(Tyr)-35 pseudouridylate synthase RluF (COG1187): GM418_RS14705 (WP_217447796.1, 314 aa)
- Tgt, Queuine/archaeosine tRNA-ribosyltransferase (COG0343; EC 2.4.2.29): GM418_RS16135 (WP_158868131.1, 375 aa)
- TilS, tRNA(Ile)-lysidine synthase TilS/MesJ or tRNA-C32 2-thiocytidine synthase TtcA (COG0037; EC 6.3.4.19;EC 2.8.1.-): GM418_RS24210 (WP_158869773.1, 441 aa)
- TrmA, tRNA/tmRNA/rRNA uracil-C5-methylase, TrmA/RlmC/RlmD family (COG2265; EC 2.1.1.35;EC 2.1.1.189;EC 2.1.1.190): GM418_RS04815 (WP_158863695.1, 468 aa), GM418_RS12805 (WP_158866824.1, 276 aa)
- CmoB, tRNA-U34 carboxymethyltransferase CmoB (COG0500; EC 2.5.1.-): GM418_RS19310 (WP_158868881.1, 190 aa)
- CmoM, tRNA-U34 5-carboxymethoxyuridine methylase CmoM (COG2227; EC:2.1.1.-): GM418_RS05160 (WP_158863830.1, 281 aa), GM418_RS06105 (WP_158864183.1, 478 aa), GM418_RS07700 (WP_217447735.1, 297 aa), GM418_RS09050 (WP_158865289.1, 262 aa), GM418_RS09745 (WP_158865543.1, 388 aa), GM418_RS09760 (WP_217447753.1, 433 aa), GM418_RS11310 (WP_158866106.1, 265 aa), GM418_RS17155 (WP_158868481.1, 307 aa), GM418_RS26505 (WP_158870593.1, 234 aa)
- TapT, tRNA-U47 aminocarboxypropyltransferase TapT (COG1187; EC:2.5.1.25): GM418_RS14705 (WP_217447796.1, 314 aa)
- TrmN6, tRNA1(Val) A37 N6-methylase TrmN6 (COG4123; EC 2.1.1.223): GM418_RS09360 (WP_281350290.1, 336 aa)
- TrmO, tRNA (Thr-GGU) A37 N6-methylase (COG1720; EC 2.1.1.-): GM418_RS29475 (WP_158871726.1, 163 aa)
- TrmR, tRNA 5-hydroxyU34 O-methylase TrmR/YrrM (COG4122; EC 2.1.1.-): GM418_RS06695 (WP_158864401.1, 213 aa), GM418_RS08295 (WP_158864999.1, 213 aa), GM418_RS18405 (WP_158868711.1, 221 aa)
- Trm14, tRNA-G6 N2-methylase Trm14 (COG0116; EC 2.1.1.256): GM418_RS24715 (WP_158869922.1, 381 aa)
- TruA, tRNA-U38,U39,U40 pseudouridine synthase TruA (COG0101; EC 5.4.99.12): GM418_RS22680 (WP_158869494.1, 252 aa)
- TruB, tRNA-U55 pseudouridine synthase TruB (COG0130; EC 5.4.99.25): GM418_RS07685 (WP_158864781.1, 237 aa)
- Tyw1, Wyosine [tRNA(Phe)-imidazoG37] synthetase (COG0731; EC 4.1.3.44): GM418_RS12240 (WP_158866523.1, 259 aa), GM418_RS29430 (WP_158871707.1, 312 aa)
Not found in this genome: MiaE (COG4445), Bud32 (COG3642), Pcc1 (COG2892), Trm11 (COG1041), QueE (COG0602), CCA1 (COG1746), Cgi121 (COG1617), Pus10 (COG1258), SEN2 (COG1676), SelU (COG2603), Tan1 (COG1818), Thg1 (COG4021), TiaS (COG1571), TmcA (COG1444), TmcAL (COG1323), Trl1 (COG5324), Trm4 (COG0144), Trm5 (COG2520), Trm7 (COG0293), TrmFO (COG1206), TrmJ (COG0565), Dcm (COG0270), TrmK (COG2384), TrmL (COG0219), TrmY (COG1901), Trm1 (COG1867), Trm10 (COG2419), TruD (COG0585), Tyw3 (COG1590),  (COG2117)

Pathway or system: tRNA modification.
